cilostazol pharmacodynamics pathway
Chlorocebus sabaeus, Rat Genome Database Pathway Ontology annotations

The pathway of cilostazol-interaction and of the biochemical or physiological responses to drug. The drug is a selective inhibitor of phosphodiesterase type 3. The increase in cyclic AMP (cAMP) and subsequent increase in active protein kinase A (PKA) leads to inhibition of platelet aggregation. Genetic variations can cause differences in the response of the organism to the drug.

Identifier: PW:0002288
Parent terms: is a cilostazol drug pathway
Evidence codes: ISO sequence orthology

Genes annotated directly (1):
- PDE4D (phosphodiesterase 4D): ISO from SMPDB
